Organism: Blastocystis sp. ATCC 50177/Nand II. Proteins placed by automatic annotation (unreviewed entries).

Sub-pathway: 4-methyl-5-(2-phosphoethyl)-thiazole from 5-(2-hydroxyethyl)-4-methylthiazole
Step 1 of 1: hydroxyethylthiazole kinase (EC 2.7.1.50). Genes: AV274_4555 (A0A196SC98)
  5-(2-hydroxyethyl)-4-methylthiazole + ATP = 4-methyl-5-(2-phosphooxyethyl)-thiazole + ADP + H(+) [RHEA:24212]

Sub-pathway: thiamine diphosphate from thiamine
Step 1 of 1: thiamine diphosphokinase (EC 2.7.6.2). Genes: AV274_4933 (A0A196S8K1)
  thiamine + ATP = thiamine diphosphate + AMP + H(+) [RHEA:11576]

Sub-pathway: thiamine phosphate from 4-amino-2-methyl-5-diphosphomethylpyrimidine and 4-methyl-5-(2-phosphoethyl)-thiazole
Step 1 of 1: thiamine phosphate synthase (EC 2.5.1.3). Genes: AV274_1522 (A0A196SKP7)
  4-methyl-5-(2-phosphooxyethyl)-thiazole + 4-amino-2-methyl-5-(diphosphooxymethyl)pyrimidine + H(+) = thiamine phosphate + diphosphate [RHEA:22328]
  2-[(2R,5Z)-2-carboxy-4-methylthiazol-5(2H)-ylidene]ethyl phosphate + 4-amino-2-methyl-5-(diphosphooxymethyl)pyrimidine + 2 H(+) = thiamine phosphate + CO2 + diphosphate [RHEA:47844]
  2-(2-carboxy-4-methylthiazol-5-yl)ethyl phosphate + 4-amino-2-methyl-5-(diphosphooxymethyl)pyrimidine + 2 H(+) = thiamine phosphate + CO2 + diphosphate [RHEA:47848]

Pathway: thiamine diphosphate biosynthesis (cofactor biosynthesis) in Blastocystis sp. ATCC 50177/Nand II.
